Organism: Guillardia theta. Proteins placed by automatic annotation (unreviewed entries).

Sub-pathway: coproporphyrinogen-III from 5-aminolevulinate
Step 1 of 4: porphobilinogen synthase (EC 4.2.1.24). Genes: hemB (Q9ARD7)
  2 5-aminolevulinate = porphobilinogen + 2 H2O + H(+) [RHEA:24064]
Step 4 of 4: uroporphyrinogen decarboxylase (EC 4.1.1.37). Genes: uroD (Q15GC6)
  uroporphyrinogen III + 4 H(+) = coproporphyrinogen III + 4 CO2 [RHEA:19865]

Not placed at a step:
Other members. Genes: hemC (Q15GD8), hemF (Q15GE6)

Pathway: protoporphyrin-IX biosynthesis (porphyrin-containing compound metabolism) in Guillardia theta.
